Heme O biosynthesis in Flavobacterium frigoris PS1

Class: Porphyrin-containing compound metabolism. Proteins placed by automatic annotation (unreviewed entries).

Sub-pathway: heme O from protoheme
Step 1 of 1: heme o synthase (EC 2.5.1.141). Genes: ctaB (HJ01_01324, H7FQ64)
  heme b + (2E,6E)-farnesyl diphosphate + H2O = Fe(II)-heme o + diphosphate [RHEA:28070]
